Organism: Alishewanella agri BL06. Proteins placed by automatic annotation (unreviewed entries).

Sub-pathway: 2-amino-4-hydroxy-6-hydroxymethyl-7,8-dihydropteridine diphosphate from 7,8-dihydroneopterin triphosphate
Step 3 of 4: dihydroneopterin aldolase (EC 4.1.2.25); 7,8-dihydroneopterin epimerase (EC 5.1.99.8). Genes: AGRI_13545 (I8U6A9)
  7,8-dihydroneopterin = 6-hydroxymethyl-7,8-dihydropterin + glycolaldehyde [RHEA:10540]
  7,8-dihydroneopterin = 7,8-dihydromonapterin [RHEA:45328]

Sub-pathway: 7,8-dihydrofolate from 2-amino-4-hydroxy-6-hydroxymethyl-7,8-dihydropteridine diphosphate and 4-aminobenzoate
Step 1 of 2: dihydropteroate synthase (EC 2.5.1.15). Genes: folP (AGRI_15180, I8U7A8)
  (7,8-dihydropterin-6-yl)methyl diphosphate + 4-aminobenzoate = 7,8-dihydropteroate + diphosphate [RHEA:19949]
Step 2 of 2: tetrahydrofolate synthase (EC 6.3.2.17); dihydrofolate synthase (EC 6.3.2.12). Genes: AGRI_06552 (I9P470)
  (6S)-5,6,7,8-tetrahydrofolyl-(gamma-L-Glu)(n) + L-glutamate + ATP = (6S)-5,6,7,8-tetrahydrofolyl-(gamma-L-Glu)(n+1) + ADP + phosphate + H(+) [RHEA:10580]
  7,8-dihydropteroate + L-glutamate + ATP = 7,8-dihydrofolate + ADP + phosphate + H(+) [RHEA:23584]
  (6R)-5,10-methylenetetrahydrofolyl-(gamma-L-Glu)(n) + L-glutamate + ATP = (6R)-5,10-methylenetetrahydrofolyl-(gamma-L-Glu)(n+1) + ADP + phosphate + H(+) [RHEA:51912]
  10-formyltetrahydrofolyl-(gamma-L-Glu)(n) + L-glutamate + ATP = 10-formyltetrahydrofolyl-(gamma-L-Glu)(n+1) + ADP + phosphate + H(+) [RHEA:51904]

Sub-pathway: 5,6,7,8-tetrahydrofolate from 7,8-dihydrofolate
Step 1 of 1: dihydrofolate reductase (EC 1.5.1.3). Genes: AGRI_13291 (I9DQA1)
  (6S)-5,6,7,8-tetrahydrofolate + NADP(+) = 7,8-dihydrofolate + NADPH + H(+) [RHEA:15009]

Not placed at a step:
Other members. Genes: AGRI_07795 (I8U6Z9), AGRI_13550 (I9NYN1)

Pathway: tetrahydrofolate biosynthesis (cofactor biosynthesis) in Alishewanella agri BL06.
